Threonine biosynthesis in Candidatus Fonsibacter ubiquis LSUCC0530

Genome GCF_002688585.1 (Alphaproteobacteria); 2 of 3 orthologous groups present.

- SrkA, Homoserine kinase (COG2334; EC 2.7.1.39): CR143_RS04590 (WP_099340656.1, 319 aa)
  L-homoserine + ATP = O-phospho-L-homoserine + ADP + H(+)
- ThrC, Threonine synthase (COG0498; EC 4.2.3.1): CR143_RS04600 (WP_099340658.1, 466 aa)
  O-phospho-L-homoserine + H2O = L-threonine + phosphate
Not found in this genome: ThrB (COG0083)
